Fatty acid biosynthesis in Colletotrichum shisoi

Class: Lipid metabolism. Proteins placed by automatic annotation (unreviewed entries).

Member: very-long-chain (3R)-3-hydroxyacyl-CoA dehydratase (EC 4.2.1.134). Genes: PAS2 (CSHISOI_08328, A0A5Q4BJH3), CSHISOI_06515 (A0A5Q4BQW6)
  a very-long-chain (3R)-3-hydroxyacyl-CoA = a very-long-chain (2E)-enoyl-CoA + H2O [RHEA:45812]
Other members. Genes: CSHISOI_06380 (A0A5Q4BNZ1)
